A KEGG organism pathway
Organism: Duffyella gerundensis (Prokaryotes > Bacteria > Enterobacteria > Duffyella)
The steps and any description are KEGG's general ones. This genome's genes are matched to them by orthology.

[Reaction sequence 1]
1) Phosphatidate => CDP-diacylglycerol. CTP + Phosphatidate <=> Diphosphate + CDP-diacylglycerol (R01799, EC 2.7.7.41). Catalysed by phosphatidate cytidylyltransferase: cdsA (EM595_0809).
2) CDP-diacylglycerol => Phosphatidylserine. CDP-diacylglycerol + L-Serine <=> CMP + Phosphatidylserine (R01800, EC 2.7.8.8). Catalysed by CDP-diacylglycerol---serine O-phosphatidyltransferase: pssA (EM595_2761).
3) Phosphatidylserine => Phosphatidylethanolamine. Phosphatidylserine <=> Phosphatidylethanolamine + CO2 (R02055, EC 4.1.1.65). Catalysed by phosphatidylserine decarboxylase: psd (EM595_3109).

[Further reactions]
- 1,2-Diacyl-sn-glycerol => Phosphatidate. ATP + 1,2-Diacyl-sn-glycerol <=> ADP + Phosphatidate (R02240, EC 2.7.1.107). Catalysed by diacylglycerol kinase (ATP): dgkA (EM595_3202).
- Phosphatidylcholine => 1-Acyl-sn-glycero-3-phosphocholine. Phosphatidylcholine + H2O <=> 1-Acyl-sn-glycero-3-phosphocholine + Fatty acid (R01315, EC 3.1.1.4). Catalysed by phospholipase A1/A2: pldA (EM595_3309).
- Phosphatidylcholine => 2-Acyl-sn-glycero-3-phosphocholine. Phosphatidylcholine + H2O <=> 2-Acyl-sn-glycero-3-phosphocholine + Fatty acid (R01316, EC 3.1.1.32). Catalysed by phospholipase A1/A2: pldA.
- sn-Glycero-3-phosphocholine => sn-Glycerol 3-phosphate + Choline. sn-Glycero-3-phosphocholine + H2O <=> Choline + sn-Glycerol 3-phosphate (R01030, EC 3.1.4.46). Catalysed by glycerophosphoryl diester phosphodiesterase: ugpQ (EM595_0279).
- sn-Glycerol 3-phosphate <=> Glycerone phosphate. sn-Glycerol 3-phosphate + NAD+ <=> Glycerone phosphate + NADH + H+ (R00842, EC 1.1.1.94). Catalysed by glycerol-3-phosphate dehydrogenase (NAD(P)+): gpsA (EM595_0089).
- 1-Acyl-sn-glycerol 3-phosphate => Phosphatidate. Phosphatidate + CoA <=> 1-Acyl-sn-glycerol 3-phosphate + Acyl-CoA (R02241, EC 2.3.1.51). Catalysed by 1-acyl-sn-glycerol-3-phosphate acyltransferase: plsC (EM595_0554).
- sn-Glycerol 3-phosphate <=> Glycerone phosphate. sn-Glycerol 3-phosphate + NADP+ <=> Glycerone phosphate + NADPH + H+ (R00844, EC 1.1.1.94). Catalysed by glycerol-3-phosphate dehydrogenase (NAD(P)+): gpsA.
- sn-Glycerol 3-phosphate <=> Glycerone phosphate. sn-Glycerol 3-phosphate + FAD <=> Glycerone phosphate + FADH2 (R00848, EC 1.1.5.3). Catalysed by glycerol-3-phosphate dehydrogenase: glpD (EM595_0298).
- sn-Glycerol 3-phosphate => 1-Acyl-sn-glycerol 3-phosphate. sn-Glycerol 3-phosphate + Acyl-CoA <=> 1-Acyl-sn-glycerol 3-phosphate + CoA (R00851, EC 2.3.1.15). Catalysed by glycerol-3-phosphate O-acyltransferase: plsB (EM595_3203).
- sn-Glycerol 3-phosphate => 1-Acyl-sn-glycerol 3-phosphate. Acyl phosphate + sn-Glycerol 3-phosphate <=> 1-Acyl-sn-glycerol 3-phosphate + Orthophosphate (R12241, EC 2.3.1.275). Catalysed by acyl phosphate:glycerol-3-phosphate acyltransferase: plsY (EM595_0524).
- Phosphatidylserine => 2-Acyl-sn-glycero-3-phosphoserine. Phosphatidylserine + H2O <=> 2-Acyl-sn-glycero-3-phosphoserine + Fatty acid (R04034, EC 3.1.1.32). Catalysed by phospholipase A1/A2: pldA.
- Phosphatidylethanolamine => 1-Acyl-sn-glycero-3-phosphoethanolamine. Phosphatidylethanolamine + H2O <=> 1-Acyl-sn-glycero-3-phosphoethanolamine + Fatty acid (R02053, EC 3.1.1.4). Catalysed by phospholipase A1/A2: pldA.
- sn-Glycero-3-phosphoethanolamine => Ethanolamine + sn-Glycerol 3-phosphate. sn-Glycero-3-phosphoethanolamine + H2O <=> Ethanolamine + sn-Glycerol 3-phosphate (R01470, EC 3.1.4.46). Catalysed by glycerophosphoryl diester phosphodiesterase: ugpQ.
- Phosphatidylethanolamine => 2-Acyl-sn-glycero-3-phosphoethanolamine. Phosphatidylethanolamine + H2O <=> 2-Acyl-sn-glycero-3-phosphoethanolamine + Fatty acid (R02054, EC 3.1.1.32). Catalysed by phospholipase A1/A2: pldA.
- 2-Acyl-sn-glycero-3-phosphoethanolamine => Phosphatidylethanolamine. Acyl-[acyl-carrier protein] + 2-Acyl-sn-glycero-3-phosphoethanolamine <=> Acyl-carrier protein + Phosphatidylethanolamine (R04864, EC 2.3.1.40). Catalysed by acyl-[acyl-carrier-protein]-phospholipid O-acyltransferase / long-chain-fatty-acid--[acyl-carrier-protein] ligase: aas (EM595_2867).
- CDP-diacylglycerol => Phosphatidate. CDP-diacylglycerol + H2O <=> CMP + Phosphatidate (R01797, EC 3.6.1.26). Catalysed by CDP-diacylglycerol pyrophosphatase: cdh (EM595_0098).
- CDP-diacylglycerol => Phosphatidylglycerophosphate. CDP-diacylglycerol + sn-Glycerol 3-phosphate <=> CMP + Phosphatidylglycerophosphate (R01801, EC 2.7.8.5). Catalysed by CDP-diacylglycerol---glycerol-3-phosphate 3-phosphatidyltransferase: pgsA (EM595_1361).
- Phosphatidylglycerophosphate => Phosphatidylglycerol. Phosphatidylglycerophosphate + H2O <=> Phosphatidylglycerol + Orthophosphate (R02029, EC 3.1.3.27). Catalysed by phosphatidylglycerophosphatase A: pgpA (EM595_0956); phosphatidylglycerophosphatase B: pgpB (EM595_1946); phosphatidylglycerophosphatase C: yfhB (EM595_2703).
- Phosphatidylglycerol => Cardiolipin. 2 Phosphatidylglycerol <=> Cardiolipin + Glycerol (R07390, EC 2.7.8.-). Catalysed by cardiolipin synthase A/B: ybhO (EM595_1172), cls (EM595_1976).
- Phosphatidylglycerol => Cardiolipin. Phosphatidylglycerol + Phosphatidylethanolamine <=> Cardiolipin + Ethanolamine (R11062, EC 2.7.8.-). Catalysed by cardiolipin synthase C: ymdC (EM595_1395).

[Other genes on the map]
- pldB (EM595_3305): putative lysophospholipase L2 [K01048; EC 3.1.1.5]

The pathway described above: Glycerophospholipid metabolism - Duffyella gerundensis
KEGG pathway ege00564
Class: Metabolism > Lipid metabolism

[Modules complete in this genome]
- Phosphatidylethanolamine (PE) biosynthesis, PA => PS => PE (M00093)
